One subsystem of EMBL GEMs Bacillus weihaiensis Alg07, a genome-scale metabolic model of Bacillus weihaiensis Alg07: 4 reactions and 3 genes.
The model file names no subsystems; reactions are grouped by the subsystem or pathway that their identifiers have in BiGG, VMH, KEGG or MetaCyc, so a group may be only a fragment of its pathway.

- Glycolate + O2 => Glyoxylate + Hydrogen peroxide in the cytosol. Glycolate oxidase (EC 1.1.3.15), encoded by WP_072578072.1.
- Glyoxylate + H2O + NAD+ => 2 H+ + NADH + Oxalate in the cytosol. Glyoxylate oxidase, encoded by WP_072579505.1.
- Glyoxylate + L-Serine <=> Glycine + Hydroxypyruvate in the cytosol. Serine-glyoxilate aminotransferase (EC 2.6.1.45), no gene assigned.
- Glycine + H2O + O2 => Glyoxylate + Hydrogen peroxide + Ammonium in the cytosol. Glycine oxidase (EC 1.4.3.19, 1.4.3.3), encoded by WP_072580694.1.

Genes: WP_072579505.1, WP_072578072.1, WP_072580694.1

Subsystem: Glyoxylate and dicarboxylate metabolism